Chlorocyclohexane and chlorobenzene degradation - Mycobacterium paraintracellulare
KEGG pathway mir00361
Organism: Mycobacterium paraintracellulare (Prokaryotes > Bacteria > Actinomycetota > Mycobacterium)
Genes are placed on KEGG's reference pathway by orthology. The organism may not use every step.
Class: Metabolism > Xenobiotics biodegradation and metabolism

## Reactions
  1,3,4,6-Tetrachloro-1,4-cyclohexadiene => 2,4,5-Trichloro-2,5-cyclohexadiene-1-ol. 1,3,4,6-Tetrachloro-1,4-cyclohexadiene + H2O <=> 2,4,5-Trichloro-2,5-cyclohexadiene-1-ol + Hydrochloric acid (R05369, EC 3.8.1.5). Catalysed by haloalkane dehalogenase: OCQ_03130, OCQ_19820.
  2,4,5-Trichloro-2,5-cyclohexadiene-1-ol => 2,5-Dichloro-2,5-cyclohexadiene-1,4-diol. 2,4,5-Trichloro-2,5-cyclohexadiene-1-ol + H2O <=> 2,5-Dichloro-2,5-cyclohexadiene-1,4-diol + Hydrochloric acid (R05370, EC 3.8.1.5). Catalysed by haloalkane dehalogenase: OCQ_03130, OCQ_19820.
  2,5-Dichloro-carboxymethylenebut-2-en-4-olide => 2,5-Dichloro-4-oxohex-2-enedioate. 2,5-Dichloro-carboxymethylenebut-2-en-4-olide + H2O <=> 2,5-Dichloro-4-oxohex-2-enedioate (R06835, EC 3.1.1.45). Catalysed by carboxymethylenebutenolidase: OCQ_22900.
  Chloroacetic acid => Glycolate. Chloroacetic acid + H2O <=> Glycolate + Hydrochloric acid (R05287, EC 3.8.1.2). Catalysed by 2-haloacid dehalogenase: OCQ_01430, OCQ_06510.
  cis-2-Chloro-4-carboxymethylenebut-2-en-1,4-olide => 2-Chloromaleylacetate. cis-2-Chloro-4-carboxymethylenebut-2-en-1,4-olide + H2O <=> 2-Chloromaleylacetate (R05511, EC 3.1.1.45). Catalysed by carboxymethylenebutenolidase: OCQ_22900.
  trans-4-Carboxymethylenebut-2-en-4-olide => 2-Maleylacetate. trans-4-Carboxymethylenebut-2-en-4-olide + H2O <=> 2-Maleylacetate (R06838, EC 3.1.1.45). Catalysed by carboxymethylenebutenolidase: OCQ_22900.
  cis-4-Carboxymethylenebut-2-en-4-olide => 2-Maleylacetate. cis-4-Carboxymethylenebut-2-en-4-olide + H2O <=> 2-Maleylacetate (R03893, EC 3.1.1.45). Catalysed by carboxymethylenebutenolidase: OCQ_22900.
  Protoanemonin => cis-Acetylacrylate. Protoanemonin + H2O <=> cis-Acetylacrylate (R05510, EC 3.1.1.45). Catalysed by carboxymethylenebutenolidase: OCQ_22900.
  beta-1,2,3,4,5,6-Hexachlorocyclohexane => beta-2,3,4,5,6-Pentachlorocyclohexanol. beta-1,2,3,4,5,6-Hexachlorocyclohexane + H2O <=> beta-2,3,4,5,6-Pentachlorocyclohexanol + Hydrochloric acid (R07669, EC 3.8.1.5). Catalysed by haloalkane dehalogenase: OCQ_03130, OCQ_19820.
  beta-2,3,4,5,6-Pentachlorocyclohexanol => beta-2,3,5,6-Tetrachloro-1,4-cyclohexanediol. beta-2,3,4,5,6-Pentachlorocyclohexanol + H2O <=> beta-2,3,5,6-Tetrachloro-1,4-cyclohexanediol + Hydrochloric acid (R07670, EC 3.8.1.5). Catalysed by haloalkane dehalogenase: OCQ_03130, OCQ_19820.
  2,3,5-Trichlorodienelactone => 2,3,5-Trichloromaleylacetate. 2,3,5-Trichlorodienelactone + H2O <=> 2,3,5-Trichloromaleylacetate (R09136, EC 3.1.1.45). Catalysed by carboxymethylenebutenolidase: OCQ_22900.
